1,6-anhydro-N-acetylmuramate degradation in Lysobacter defluvii IMMIB APB-9 = DSM 18482

Class: Amino-sugar metabolism. Proteins placed by automatic annotation (unreviewed entries).

Member: anhydro-N-acetylmuramic acid kinase (EC 2.7.1.170). Genes: anmK (N791_02010, A0A0A0M8E0)
  1,6-anhydro-N-acetyl-beta-muramate + ATP + H2O = N-acetyl-D-muramate 6-phosphate + ADP + H(+) [RHEA:24952]
